One subsystem of EMBL GEMs Caballeronia concitans, a genome-scale metabolic model of Caballeronia concitans: 3 reactions and 2 genes.
The model file names no subsystems; reactions are grouped by the subsystem or pathway that their identifiers have in BiGG, VMH, KEGG or MetaCyc, so a group may be only a fragment of its pathway.

- 5,6-dihydrouracil + H2O -> H+ + N-Carbamoyl-beta-alanine in the cytosol. Dihydropyrimidinase (5,6-dihydrouracil) (EC 3.5.2.2), no gene assigned.
- 2 H+ + H2O + N-Carbamoyl-beta-alanine -> Beta-Alanine + CO2 + Ammonium in the cytosol. B-ureidopropionase (EC 3.5.1.6), encoded by WP_040053332.1.
- 5,6-dihydrouracil + NADP+ <-> H+ + NADPH + Uracil in the cytosol. Dihydrouracil dehydrogenase (NADP) (EC 1.3.1.2), encoded by WP_040053330.1.

Genes: WP_040053330.1, WP_040053332.1

Subsystem: Pyrimidine catabolism